# Pentose phosphate pathway - Cycloclasticus sp. P1
KEGG pathway cyq00030
Organism: Cycloclasticus sp. P1 (Prokaryotes > Bacteria > other Gammaproteobacteria > Cycloclasticus)
Genes are placed on KEGG's reference pathway by orthology. The organism may not use every step.
Class: Metabolism > Carbohydrate metabolism

The pentose phosphate pathway is a process of glucose turnover that produces NADPH as reducing equivalents and pentoses as essential parts of nucleotides. There are two different phases in the pathway. One is irreversible oxidative phase in which glucose-6P is converted to ribulose-5P by oxidative decarboxylation, and NADPH is generated. The other is reversible non-oxidative phase in which phosphorylated sugars are interconverted to generate xylulose-5P, ribulose-5P, and ribose-5P. Phosphoribosyl pyrophosphate (PRPP) formed from ribose-5P is an activated compound used in the biosynthesis of histidine and purine/pyrimidine nucleotides. This pathway map also shows the Entner-Doudoroff pathway where 6-P-gluconate is dehydrated and then cleaved into pyruvate and glyceraldehyde-3P.

## Pentose phosphate pathway (Pentose phosphate cycle) (module M00004, partly present)
(1) beta-D-Glucose 6-phosphate => D-Glucono-1,5-lactone 6-phosphate. Reaction R02736 or R10907. No gene is listed for this step.
(2) D-Glucono-1,5-lactone 6-phosphate => 6-Phospho-D-gluconate. Reaction R02035. No gene is listed for this step.
(3) 6-Phospho-D-gluconate => D-Ribulose 5-phosphate. Reaction R01528 or R10221. No gene is listed for this step.
(4) D-Ribulose 5-phosphate <=> D-Xylulose 5-phosphate (R01529, EC 5.1.3.1). Catalysed by ribulose-phosphate 3-epimerase: rpe (Q91_2003).
(5) From the product of step 3: D-Ribulose 5-phosphate <=> D-Ribose 5-phosphate. D-Ribose 5-phosphate <=> D-Ribulose 5-phosphate (R01056, EC 5.3.1.6). Catalysed by ribose 5-phosphate isomerase A: Q91_1965.
(6) D-Ribose 5-phosphate + D-Xylulose 5-phosphate <=> Sedoheptulose 7-phosphate + D-Glyceraldehyde 3-phosphate. Sedoheptulose 7-phosphate + D-Glyceraldehyde 3-phosphate <=> D-Ribose 5-phosphate + D-Xylulose 5-phosphate (R01641, EC 2.2.1.1). Catalysed by transketolase: tktA (Q91_2054).
(7) Sedoheptulose 7-phosphate + D-Glyceraldehyde 3-phosphate <=> D-Erythrose 4-phosphate + D-Fructose 6-phosphate. Reaction R08575. No gene is listed for this step.
(8) D-Erythrose 4-phosphate + D-Xylulose 5-phosphate <=> D-Fructose 6-phosphate + D-Glyceraldehyde 3-phosphate. D-Fructose 6-phosphate + D-Glyceraldehyde 3-phosphate <=> D-Erythrose 4-phosphate + D-Xylulose 5-phosphate (R01067, EC 2.2.1.1). Catalysed by transketolase: tktA.
(9) D-Fructose 6-phosphate <=> alpha-D-Glucose 6-phosphate. alpha-D-Glucose 6-phosphate <=> D-Fructose 6-phosphate (R13199, EC 5.3.1.9). Catalysed by glucose-6-phosphate isomerase: pgi (Q91_1972).
(10) alpha-D-Glucose 6-phosphate <=> beta-D-Glucose 6-phosphate (R02739, EC 5.3.1.9). Catalysed by glucose-6-phosphate isomerase: pgi.

## Formaldehyde assimilation, ribulose monophosphate pathway (module M00345, partly present)
(1) D-Ribulose 5-phosphate + Formaldehyde <=> D-arabino-Hex-3-ulose 6-phosphate. Reaction R05338. No gene is listed for this step.
(2) D-arabino-Hex-3-ulose 6-phosphate <=> D-Fructose 6-phosphate. Reaction R05339. No gene is listed for this step.
(3) D-Fructose 6-phosphate => D-Fructose 1,6-bisphosphate. ATP + D-Fructose 6-phosphate <=> ADP + D-Fructose 1,6-bisphosphate (R00756, EC 2.7.1.11). Catalysed by ATP-dependent phosphofructokinase / diphosphate-dependent phosphofructokinase: Q91_2033.
(4) D-Fructose 1,6-bisphosphate <=> D-Glyceraldehyde 3-phosphate. D-Fructose 1,6-bisphosphate <=> Glycerone phosphate + D-Glyceraldehyde 3-phosphate (R01068, EC 4.1.2.13). Catalysed by fructose-bisphosphate aldolase, class II: fbaA (Q91_0623).

## Further reactions
- D-Ribose 5-phosphate <=> 5-Phospho-alpha-D-ribose 1-diphosphate. ATP + D-Ribose 5-phosphate <=> AMP + 5-Phospho-alpha-D-ribose 1-diphosphate (R01049, EC 2.7.6.1). Catalysed by ribose-phosphate pyrophosphokinase: Q91_1732.
- D-Glyceraldehyde => D-Glycerate. D-Glyceraldehyde + H2O + Oxidized ferredoxin <=> D-Glycerate + H+ + Reduced ferredoxin (R08571, EC 1.2.7.5). Catalysed by aldehyde:ferredoxin oxidoreductase: Q91_2116.
- D-Fructose 6-phosphate <=> D-Fructose 1,6-bisphosphate. Diphosphate + D-Fructose 6-phosphate <=> Orthophosphate + D-Fructose 1,6-bisphosphate (R00764, EC 2.7.1.90). Catalysed by ATP-dependent phosphofructokinase / diphosphate-dependent phosphofructokinase: Q91_2033.
- alpha-D-Glucose 6-phosphate <=> beta-D-Fructose 6-phosphate (R02740, EC 5.3.1.9). Catalysed by glucose-6-phosphate isomerase: pgi.
- alpha-D-Ribose 1-phosphate <=> D-Ribose 5-phosphate (R01057, EC 5.4.2.2). Catalysed by phosphomannomutase / phosphoglucomutase: Q91_1911.

## Modules complete in this genome
- PRPP biosynthesis, ribose-5P => PRPP (M00005)
